C21-steroid hormone metabolism in Oncorhynchus kisutch

Class: Lipid metabolism. Proteins placed by automatic annotation (unreviewed entries).

Member: cholesterol monooxygenase (side-chain-cleaving) (EC 1.14.15.6). Genes: CYP11A1 (A0A8C7JSR6)
  6 reduced [adrenodoxin] + cholesterol + 3 O2 + 6 H(+) = 4-methylpentanal + pregnenolone + 6 oxidized [adrenodoxin] + 4 H2O [RHEA:35739]
